Organism: Ethanoligenens harbinense YUAN-3, genome GCF_000178115.2 (Clostridia); 10 of 11 orthologous groups of one pathway present.

- IlvA, Threonine deaminase (COG1171; EC 4.3.1.19): ETHHA_RS11310 (WP_013486104.1, 317 aa)
- IlvB, Acetolactate synthase large subunit (COG0028; EC 2.2.1.6): ETHHA_RS00940 (WP_013484149.1, 540 aa), ETHHA_RS04735 (WP_013484852.1, 562 aa)
- IlvH, Acetolactate synthase small subunit (COG0440; EC 2.2.1.6): ETHHA_RS00945 (WP_013484150.1, 174 aa)
- IlvC, Ketol-acid reductoisomerase (COG0059; EC 1.1.1.86): ETHHA_RS00950 (WP_013484151.1, 330 aa)
- IlvD, Dihydroxyacid dehydratase (COG0129; EC 4.2.1.9): ETHHA_RS00790 (WP_013484121.1, 553 aa)
- LeuA, Isopropylmalate synthase (COG0119; EC 2.3.3.13): ETHHA_RS04730 (WP_013484851.1, 519 aa), ETHHA_RS07855 (WP_013485449.1, 279 aa), ETHHA_RS11710 (WP_013486180.1, 277 aa), ETHHA_RS13150 (WP_013486444.1, 560 aa), ETHHA_RS14590 (WP_013485450.1, 326 aa), ETHHA_RS14740 (WP_013486179.1, 356 aa)
- LeuC, 3-isopropylmalate dehydratase large subunit (COG0065; EC 4.2.1.33): ETHHA_RS04725 (WP_013484850.1, 418 aa)
- LeuD, 3-isopropylmalate dehydratase small subunit (COG0066; EC 4.2.1.33): ETHHA_RS04720 (WP_013484849.1, 163 aa)
- IlvE, Branched-chain amino acid aminotransferase (COG0115; EC 2.6.1.42): ETHHA_RS03580 (WP_013484648.1, 356 aa)
- AspB, Alanine aminotransferase (COG0436; EC 2.6.1.2): ETHHA_RS04695 (WP_013484843.1, 398 aa), ETHHA_RS08685 (WP_013485604.1, 392 aa), ETHHA_RS08705 (WP_013485608.1, 405 aa), ETHHA_RS11130 (WP_013486069.1, 401 aa)
Not found in this genome: TyrB (COG1448)

Pathway or system: Isoleucine, leucine, valine biosynthesis.
